Pathway: Autophagy - other - Heterobasidion irregulare
KEGG pathway hir04136
Organism: Heterobasidion irregulare (Eukaryotes > Fungi > Basidiomycetes > Agaricomycetes)
Derived from the reference map by orthology, which does not show that the pathway is active here.
Only part of this genome's gene assignments is listed here.
Class: Cellular Processes > Transport and catabolism

Autophagy is a degradative pathway for the removal of cytoplasmic materials in eukaryotic cells, and is characterized by the formation of a double-membrane structure called the autophagosome, either in a housekeeping capacity or during stress and senescence. The process of autophagy could be divided into several stages: induction, vesicle nucleation, elongation and closure, and fusion and digestion. Most essential autophagic machineries are conserved throughout eukaryotes (see map04140 for animals and map04138 for fungi). This map is for other eukaryotes including plants and protists, where autophagy related genes (ATGs) play similar roles in the life cycle. However, autophagy has been relatively less studied in lower eukaryotes.

[Interactions and regulation (reference wiring, genes placed by orthology)]
* HETIRDRAFT_153535 [RAPTOR] binds HETIRDRAFT_478607 [MTOR].
* HETIRDRAFT_478607 [MTOR] binds HETIRDRAFT_407655 [MLST8].
* The complex of HETIRDRAFT_153535 [RAPTOR] + HETIRDRAFT_478607 [MTOR] + HETIRDRAFT_407655 [MLST8] inhibits HETIRDRAFT_326769 [ULK2] by phosphorylation.
* HETIRDRAFT_439708 [PPP2C] inhibits HETIRDRAFT_326769 [ULK2] by dephosphorylation.
* HETIRDRAFT_387555 [PIK3C3] activates 1-Phosphatidyl-D-myo-inositol by phosphorylation.
* HETIRDRAFT_157893 [ATG4] inhibits Phosphatidylethanolamine.

[Genes]
* HETIRDRAFT_387555: hypothetical protein [K00914; EC 2.7.1.137]
* HETIRDRAFT_439708: hypothetical protein [K04382; EC 3.1.3.16]
* HETIRDRAFT_478607: hypothetical protein [K07203; EC 2.7.11.1]
* HETIRDRAFT_153535: hypothetical protein [K07204]
* HETIRDRAFT_407655: hypothetical protein [K08266]
* HETIRDRAFT_326769: hypothetical protein [K08269; EC 2.7.11.1]
* HETIRDRAFT_125523: hypothetical protein [K08333; EC 2.7.11.1]
* HETIRDRAFT_24237: hypothetical protein [K08339]
* HETIRDRAFT_157893: cysteine protease C54 [K08342; EC 3.4.22.-]
* HETIRDRAFT_433225: hypothetical protein [K17888]
* HETIRDRAFT_60499: hypothetical protein [K17906]
